# Mismatch repair - Vibrio tapetis subsp. tapetis
KEGG pathway vta03430
Organism: Vibrio tapetis subsp. tapetis (Prokaryotes > Bacteria > other Gammaproteobacteria > Vibrio)
The steps and any description are KEGG's general ones. This genome's genes are matched to them by orthology.
Class: Genetic Information Processing > Replication and repair

## Genes
* mutS (A0093): methyl-directed mismatch repair protein [K03555]
* mutL (A2815): methyl-directed mismatch repair protein [K03572]
* mutH (A2593): methyl-directed mismatch repair protein [K03573]
* B1488: ATP-dependent DNA helicase pcrA [K03657; EC 5.6.2.4]
* uvrD (A3207): DNA-dependent ATPase I and helicase II [K03657; EC 5.6.2.4]
* sbcB (A0737): exonuclease I [K01141; EC 3.1.11.1]
* A1062: putative Exodeoxyribonuclease VII [K03601; EC 3.1.11.6]
* xseA (A2472): exonuclease VII, large subunit [K03601; EC 3.1.11.6]
* xseB (A2377): exonuclease VII small subunit [K03602; EC 3.1.11.6]
* A1061: conserved protein of unknown function [K03602; EC 3.1.11.6]
* recJ (A2600): ssDNA exonuclease, 5' --> 3'-specific [K07462; EC 3.1.-.-]
* ssb (A2720): Single-stranded DNA-binding protein [K03111]
* dnaE (A2329): DNA polymerase III alpha subunit [K02337; EC 2.7.7.7]
* dnaN (A3260): DNA polymerase III, beta subunit [K02338; EC 2.7.7.7]
* A2151: DNA polymerase III subunits gamma and tau [K02343; EC 2.7.7.7]
* holA (A1432): DNA polymerase III, delta subunit [K02340; EC 2.7.7.7]
* A1124: putative DNA polymerase III subunit delta [K02341; EC 2.7.7.7]
* A0855: putative DNA polymerase III subunit epsilon [K02342; EC 2.7.7.7]
* A1988: DNA polymerase III, epsilon subunit [K02342; EC 2.7.7.7]
* A2893: putative Ribonuclease H-like [K02342; EC 2.7.7.7]
* A0002: DNA polymerase III subunit chi [K02339; EC 2.7.7.7]
* A1572: DNA polymerase III subunit psi [K02344; EC 2.7.7.7]
* ligA (A1343): DNA ligase [K01972; EC 6.5.1.2]
* A1344: DNA ligase, NAD(+)-dependent (fragment) [K01972; EC 6.5.1.2]
* dam (A2961): DNA adenine methylase [K06223; EC 2.1.1.72]
